A KEGG organism pathway
Organism: Haemophilus sp. oral taxon 036 (Prokaryotes > Bacteria > other Gammaproteobacteria > Haemophilus)
Genes are placed on KEGG's reference pathway by orthology. The organism may not use every step.

[Reactions]
1D-myo-Inositol 3-phosphate => myo-Inositol. 1D-myo-Inositol 3-phosphate + H2O <=> myo-Inositol + Orthophosphate (R01187, EC 3.1.3.25). Catalysed by myo-inositol-1(or 4)-monophosphatase: C3V42_03210.
Inositol 1-phosphate => myo-Inositol. Inositol 1-phosphate + H2O <=> myo-Inositol + Orthophosphate (R01185, EC 3.1.3.25). Catalysed by myo-inositol-1(or 4)-monophosphatase: C3V42_03210.
Glycerone phosphate => D-Glyceraldehyde 3-phosphate. D-Glyceraldehyde 3-phosphate <=> Glycerone phosphate (R01015, EC 5.3.1.1). Catalysed by triosephosphate isomerase (TIM): C3V42_04040.
myo-Inositol 4-phosphate => myo-Inositol. myo-Inositol 4-phosphate + H2O <=> myo-Inositol + Orthophosphate (R01186, EC 3.1.3.25). Catalysed by myo-inositol-1(or 4)-monophosphatase: C3V42_03210.

The pathway described above: Inositol phosphate metabolism - Haemophilus sp. oral taxon 036
KEGG pathway hay00562
Class: Metabolism > Carbohydrate metabolism
